Organism: Oropetium thomaeum
Source: PlantRegMap (part 1 of 2)
Method: promoter scan with the factor's binding motif, no further support

Genes with the motif in their promoter (1958):
Oropetium_20150105_00005, Oropetium_20150105_00018, Oropetium_20150105_00019, Oropetium_20150105_00028, Oropetium_20150105_00073, Oropetium_20150105_00086, Oropetium_20150105_00102, Oropetium_20150105_00103, Oropetium_20150105_00104, Oropetium_20150105_00122, Oropetium_20150105_00131, Oropetium_20150105_00135, Oropetium_20150105_00166, Oropetium_20150105_00181, Oropetium_20150105_00204, Oropetium_20150105_00211, Oropetium_20150105_00235, Oropetium_20150105_00240, Oropetium_20150105_00255, Oropetium_20150105_00259, Oropetium_20150105_00261, Oropetium_20150105_00284, Oropetium_20150105_00301, Oropetium_20150105_00307, Oropetium_20150105_00316,
Oropetium_20150105_00413, Oropetium_20150105_00419, Oropetium_20150105_00426, Oropetium_20150105_00434, Oropetium_20150105_00435, Oropetium_20150105_00472, Oropetium_20150105_00473, Oropetium_20150105_00479, Oropetium_20150105_00481, Oropetium_20150105_00482, Oropetium_20150105_00493, Oropetium_20150105_00495, Oropetium_20150105_00500, Oropetium_20150105_00506, Oropetium_20150105_00517, Oropetium_20150105_00526, Oropetium_20150105_00589, Oropetium_20150105_00604, Oropetium_20150105_00623, Oropetium_20150105_00646, Oropetium_20150105_00647, Oropetium_20150105_00677, Oropetium_20150105_00687, Oropetium_20150105_00693, Oropetium_20150105_00700,
Oropetium_20150105_00708, Oropetium_20150105_00716, Oropetium_20150105_00723, Oropetium_20150105_00755, Oropetium_20150105_00772, Oropetium_20150105_00781, Oropetium_20150105_00847, Oropetium_20150105_00852, Oropetium_20150105_00858, Oropetium_20150105_00860, Oropetium_20150105_00889, Oropetium_20150105_00896, Oropetium_20150105_00908, Oropetium_20150105_00909, Oropetium_20150105_00914, Oropetium_20150105_00920, Oropetium_20150105_00931, Oropetium_20150105_00932, Oropetium_20150105_00952, Oropetium_20150105_00959, Oropetium_20150105_00975, Oropetium_20150105_01024, Oropetium_20150105_01039, Oropetium_20150105_01054, Oropetium_20150105_01068,
Oropetium_20150105_01094, Oropetium_20150105_01112, Oropetium_20150105_01116, Oropetium_20150105_01120, Oropetium_20150105_01123, Oropetium_20150105_01148, Oropetium_20150105_01158, Oropetium_20150105_01170, Oropetium_20150105_01178, Oropetium_20150105_01186, Oropetium_20150105_01187, Oropetium_20150105_01191, Oropetium_20150105_01205, Oropetium_20150105_01208, Oropetium_20150105_01265, Oropetium_20150105_01275, Oropetium_20150105_01314, Oropetium_20150105_01319, Oropetium_20150105_01325, Oropetium_20150105_01326, Oropetium_20150105_01328, Oropetium_20150105_01334, Oropetium_20150105_01349, Oropetium_20150105_01354, Oropetium_20150105_01374,
Oropetium_20150105_01383, Oropetium_20150105_01437, Oropetium_20150105_01507, Oropetium_20150105_01509, Oropetium_20150105_01512, Oropetium_20150105_01557, Oropetium_20150105_01600, Oropetium_20150105_01644, Oropetium_20150105_01648, Oropetium_20150105_01693, Oropetium_20150105_01695, Oropetium_20150105_01707, Oropetium_20150105_01742, Oropetium_20150105_01767, Oropetium_20150105_01811, Oropetium_20150105_01812, Oropetium_20150105_01854, Oropetium_20150105_01856, Oropetium_20150105_01876, Oropetium_20150105_01907, Oropetium_20150105_01936, Oropetium_20150105_01958, Oropetium_20150105_01959, Oropetium_20150105_01986, Oropetium_20150105_01990,
Oropetium_20150105_02020, Oropetium_20150105_02036, Oropetium_20150105_02041, Oropetium_20150105_02062, Oropetium_20150105_02063, Oropetium_20150105_02071, Oropetium_20150105_02073, Oropetium_20150105_02096, Oropetium_20150105_02100, Oropetium_20150105_02104, Oropetium_20150105_02105, Oropetium_20150105_02106, Oropetium_20150105_02135, Oropetium_20150105_02164, Oropetium_20150105_02165, Oropetium_20150105_02179, Oropetium_20150105_02220, Oropetium_20150105_02225, Oropetium_20150105_02229, Oropetium_20150105_02288, Oropetium_20150105_02291, Oropetium_20150105_02304, Oropetium_20150105_02307, Oropetium_20150105_02324, Oropetium_20150105_02332,
Oropetium_20150105_02349, Oropetium_20150105_02364, Oropetium_20150105_02365, Oropetium_20150105_02366, Oropetium_20150105_02380, Oropetium_20150105_02396, Oropetium_20150105_02414, Oropetium_20150105_02422, Oropetium_20150105_02436, Oropetium_20150105_02438, Oropetium_20150105_02443, Oropetium_20150105_02456, Oropetium_20150105_02461, Oropetium_20150105_02463, Oropetium_20150105_02469, Oropetium_20150105_02487, Oropetium_20150105_02515, Oropetium_20150105_02525, Oropetium_20150105_02578, Oropetium_20150105_02593, Oropetium_20150105_02613, Oropetium_20150105_02632, Oropetium_20150105_02643, Oropetium_20150105_02676, Oropetium_20150105_02685,
Oropetium_20150105_02697, Oropetium_20150105_02703, Oropetium_20150105_02718, Oropetium_20150105_02727, Oropetium_20150105_02757, Oropetium_20150105_02763, Oropetium_20150105_02792, Oropetium_20150105_02793, Oropetium_20150105_02912, Oropetium_20150105_02926, Oropetium_20150105_02927, Oropetium_20150105_02939, Oropetium_20150105_02954, Oropetium_20150105_02960, Oropetium_20150105_02971, Oropetium_20150105_02977, Oropetium_20150105_02980, Oropetium_20150105_03010, Oropetium_20150105_03028, Oropetium_20150105_03035, Oropetium_20150105_03043, Oropetium_20150105_03057, Oropetium_20150105_03068, Oropetium_20150105_03070, Oropetium_20150105_03087,
Oropetium_20150105_03106, Oropetium_20150105_03126, Oropetium_20150105_03135, Oropetium_20150105_03136, Oropetium_20150105_03141, Oropetium_20150105_03187, Oropetium_20150105_03202, Oropetium_20150105_03214, Oropetium_20150105_03226, Oropetium_20150105_03230, Oropetium_20150105_03245, Oropetium_20150105_03248, Oropetium_20150105_03265, Oropetium_20150105_03272, Oropetium_20150105_03287, Oropetium_20150105_03320, Oropetium_20150105_03333, Oropetium_20150105_03335, Oropetium_20150105_03340, Oropetium_20150105_03391, Oropetium_20150105_03398, Oropetium_20150105_03402, Oropetium_20150105_03473, Oropetium_20150105_03474, Oropetium_20150105_03480,
Oropetium_20150105_03488, Oropetium_20150105_03495, Oropetium_20150105_03506, Oropetium_20150105_03509, Oropetium_20150105_03521, Oropetium_20150105_03538, Oropetium_20150105_03540, Oropetium_20150105_03544, Oropetium_20150105_03552, Oropetium_20150105_03589, Oropetium_20150105_03607, Oropetium_20150105_03610, Oropetium_20150105_03618, Oropetium_20150105_03642, Oropetium_20150105_03656, Oropetium_20150105_03678, Oropetium_20150105_03682, Oropetium_20150105_03742, Oropetium_20150105_03748, Oropetium_20150105_03764, Oropetium_20150105_03791, Oropetium_20150105_03797, Oropetium_20150105_03811, Oropetium_20150105_03826, Oropetium_20150105_03838,
Oropetium_20150105_03845, Oropetium_20150105_03848, Oropetium_20150105_03864, Oropetium_20150105_03872, Oropetium_20150105_03889, Oropetium_20150105_03908, Oropetium_20150105_03974, Oropetium_20150105_03994, Oropetium_20150105_04022, Oropetium_20150105_04044, Oropetium_20150105_04055, Oropetium_20150105_04059, Oropetium_20150105_04065, Oropetium_20150105_04109, Oropetium_20150105_04120, Oropetium_20150105_04127, Oropetium_20150105_04141, Oropetium_20150105_04143, Oropetium_20150105_04145, Oropetium_20150105_04151, Oropetium_20150105_04175, Oropetium_20150105_04198, Oropetium_20150105_04225, Oropetium_20150105_04234, Oropetium_20150105_04291,
Oropetium_20150105_04292, Oropetium_20150105_04293, Oropetium_20150105_04295, Oropetium_20150105_04302, Oropetium_20150105_04306, Oropetium_20150105_04316, Oropetium_20150105_04321, Oropetium_20150105_04328, Oropetium_20150105_04343, Oropetium_20150105_04350, Oropetium_20150105_04360, Oropetium_20150105_04366, Oropetium_20150105_04369, Oropetium_20150105_04372, Oropetium_20150105_04396, Oropetium_20150105_04398, Oropetium_20150105_04435, Oropetium_20150105_04444, Oropetium_20150105_04455, Oropetium_20150105_04489, Oropetium_20150105_04492, Oropetium_20150105_04500, Oropetium_20150105_04514, Oropetium_20150105_04527, Oropetium_20150105_04529,
Oropetium_20150105_04533, Oropetium_20150105_04535, Oropetium_20150105_04545, Oropetium_20150105_04574, Oropetium_20150105_04621, Oropetium_20150105_04633, Oropetium_20150105_04670, Oropetium_20150105_04695, Oropetium_20150105_04697, Oropetium_20150105_04710, Oropetium_20150105_04741, Oropetium_20150105_04745, Oropetium_20150105_04746, Oropetium_20150105_04754, Oropetium_20150105_04755, Oropetium_20150105_04764, Oropetium_20150105_04787, Oropetium_20150105_04789, Oropetium_20150105_04804, Oropetium_20150105_04809, Oropetium_20150105_04816, Oropetium_20150105_04856, Oropetium_20150105_04907, Oropetium_20150105_04908, Oropetium_20150105_04946,
Oropetium_20150105_04954, Oropetium_20150105_04966, Oropetium_20150105_04990, Oropetium_20150105_05004, Oropetium_20150105_05009, Oropetium_20150105_05016, Oropetium_20150105_05031, Oropetium_20150105_05035, Oropetium_20150105_05039, Oropetium_20150105_05042, Oropetium_20150105_05045, Oropetium_20150105_05063, Oropetium_20150105_05067, Oropetium_20150105_05087, Oropetium_20150105_05102, Oropetium_20150105_05131, Oropetium_20150105_05150, Oropetium_20150105_05152, Oropetium_20150105_05167, Oropetium_20150105_05173, Oropetium_20150105_05181, Oropetium_20150105_05188, Oropetium_20150105_05193, Oropetium_20150105_05208, Oropetium_20150105_05224,
Oropetium_20150105_05235, Oropetium_20150105_05238, Oropetium_20150105_05252, Oropetium_20150105_05261, Oropetium_20150105_05268, Oropetium_20150105_05293, Oropetium_20150105_05305, Oropetium_20150105_05306, Oropetium_20150105_05307, Oropetium_20150105_05323, Oropetium_20150105_05331, Oropetium_20150105_05332, Oropetium_20150105_05354, Oropetium_20150105_05356, Oropetium_20150105_05365, Oropetium_20150105_05366, Oropetium_20150105_05391, Oropetium_20150105_05400, Oropetium_20150105_05411, Oropetium_20150105_05424, Oropetium_20150105_05526, Oropetium_20150105_05533, Oropetium_20150105_05546, Oropetium_20150105_05599, Oropetium_20150105_05609,
Oropetium_20150105_05627, Oropetium_20150105_05642, Oropetium_20150105_05656, Oropetium_20150105_05666, Oropetium_20150105_05686, Oropetium_20150105_05697, Oropetium_20150105_05729, Oropetium_20150105_05741, Oropetium_20150105_05747, Oropetium_20150105_05750, Oropetium_20150105_05754, Oropetium_20150105_05763, Oropetium_20150105_05799, Oropetium_20150105_05803, Oropetium_20150105_05813, Oropetium_20150105_05834, Oropetium_20150105_05855, Oropetium_20150105_05862, Oropetium_20150105_05872, Oropetium_20150105_05897, Oropetium_20150105_05908, Oropetium_20150105_05953, Oropetium_20150105_05965, Oropetium_20150105_05981, Oropetium_20150105_06000,
Oropetium_20150105_06002, Oropetium_20150105_06028, Oropetium_20150105_06046, Oropetium_20150105_06067, Oropetium_20150105_06071, Oropetium_20150105_06100, Oropetium_20150105_06131, Oropetium_20150105_06142, Oropetium_20150105_06147, Oropetium_20150105_06148, Oropetium_20150105_06177, Oropetium_20150105_06189, Oropetium_20150105_06193, Oropetium_20150105_06203, Oropetium_20150105_06205, Oropetium_20150105_06213, Oropetium_20150105_06224, Oropetium_20150105_06267, Oropetium_20150105_06280, Oropetium_20150105_06284, Oropetium_20150105_06292, Oropetium_20150105_06305, Oropetium_20150105_06320, Oropetium_20150105_06323, Oropetium_20150105_06344,
Oropetium_20150105_06360, Oropetium_20150105_06373, Oropetium_20150105_06376, Oropetium_20150105_06377, Oropetium_20150105_06380, Oropetium_20150105_06407, Oropetium_20150105_06410, Oropetium_20150105_06430, Oropetium_20150105_06431, Oropetium_20150105_06469, Oropetium_20150105_06475, Oropetium_20150105_06498, Oropetium_20150105_06528, Oropetium_20150105_06559, Oropetium_20150105_06568, Oropetium_20150105_06596, Oropetium_20150105_06633, Oropetium_20150105_06646, Oropetium_20150105_06659, Oropetium_20150105_06703, Oropetium_20150105_06725, Oropetium_20150105_06729, Oropetium_20150105_06733, Oropetium_20150105_06753, Oropetium_20150105_06759,
Oropetium_20150105_06791, Oropetium_20150105_06813, Oropetium_20150105_06841, Oropetium_20150105_06854, Oropetium_20150105_06873, Oropetium_20150105_06884, Oropetium_20150105_06897, Oropetium_20150105_06911, Oropetium_20150105_06975, Oropetium_20150105_06986, Oropetium_20150105_07003, Oropetium_20150105_07008, Oropetium_20150105_07028, Oropetium_20150105_07042, Oropetium_20150105_07048, Oropetium_20150105_07078, Oropetium_20150105_07097, Oropetium_20150105_07101, Oropetium_20150105_07106, Oropetium_20150105_07119, Oropetium_20150105_07141, Oropetium_20150105_07167, Oropetium_20150105_07180, Oropetium_20150105_07206, Oropetium_20150105_07226,
Oropetium_20150105_07286, Oropetium_20150105_07290, Oropetium_20150105_07312, Oropetium_20150105_07324, Oropetium_20150105_07340, Oropetium_20150105_07353, Oropetium_20150105_07360, Oropetium_20150105_07365, Oropetium_20150105_07371, Oropetium_20150105_07372, Oropetium_20150105_07380, Oropetium_20150105_07410, Oropetium_20150105_07418, Oropetium_20150105_07425, Oropetium_20150105_07435, Oropetium_20150105_07442, Oropetium_20150105_07445, Oropetium_20150105_07455, Oropetium_20150105_07472, Oropetium_20150105_07479, Oropetium_20150105_07489, Oropetium_20150105_07502, Oropetium_20150105_07523, Oropetium_20150105_07533, Oropetium_20150105_07550,
Oropetium_20150105_07559, Oropetium_20150105_07564, Oropetium_20150105_07601, Oropetium_20150105_07631, Oropetium_20150105_07638, Oropetium_20150105_07642, Oropetium_20150105_07664, Oropetium_20150105_07665, Oropetium_20150105_07697, Oropetium_20150105_07699, Oropetium_20150105_07744, Oropetium_20150105_07746, Oropetium_20150105_07752, Oropetium_20150105_07753, Oropetium_20150105_07767, Oropetium_20150105_07783, Oropetium_20150105_07825, Oropetium_20150105_07840, Oropetium_20150105_07842, Oropetium_20150105_07853, Oropetium_20150105_07854, Oropetium_20150105_07865, Oropetium_20150105_07873, Oropetium_20150105_07889, Oropetium_20150105_07904,
Oropetium_20150105_07905, Oropetium_20150105_07946, Oropetium_20150105_07960, Oropetium_20150105_07981, Oropetium_20150105_07982, Oropetium_20150105_08003, Oropetium_20150105_08015, Oropetium_20150105_08023, Oropetium_20150105_08028, Oropetium_20150105_08029, Oropetium_20150105_08037, Oropetium_20150105_08042, Oropetium_20150105_08044, Oropetium_20150105_08049, Oropetium_20150105_08067, Oropetium_20150105_08075, Oropetium_20150105_08105, Oropetium_20150105_08155, Oropetium_20150105_08172, Oropetium_20150105_08205, Oropetium_20150105_08217, Oropetium_20150105_08223, Oropetium_20150105_08233, Oropetium_20150105_08243, Oropetium_20150105_08245,
Oropetium_20150105_08284, Oropetium_20150105_08286, Oropetium_20150105_08302, Oropetium_20150105_08317, Oropetium_20150105_08327, Oropetium_20150105_08333, Oropetium_20150105_08336, Oropetium_20150105_08340, Oropetium_20150105_08343, Oropetium_20150105_08349, Oropetium_20150105_08359, Oropetium_20150105_08360, Oropetium_20150105_08363, Oropetium_20150105_08366, Oropetium_20150105_08427, Oropetium_20150105_08445, Oropetium_20150105_08458, Oropetium_20150105_08459, Oropetium_20150105_08468, Oropetium_20150105_08470, Oropetium_20150105_08471, Oropetium_20150105_08472, Oropetium_20150105_08499, Oropetium_20150105_08501, Oropetium_20150105_08520,
Oropetium_20150105_08583, Oropetium_20150105_08585, Oropetium_20150105_08590, Oropetium_20150105_08609, Oropetium_20150105_08626, Oropetium_20150105_08627, Oropetium_20150105_08637, Oropetium_20150105_08648, Oropetium_20150105_08663, Oropetium_20150105_08668, Oropetium_20150105_08719, Oropetium_20150105_08722, Oropetium_20150105_08745, Oropetium_20150105_08753, Oropetium_20150105_08770, Oropetium_20150105_08809, Oropetium_20150105_08821, Oropetium_20150105_08825, Oropetium_20150105_08835, Oropetium_20150105_08842, Oropetium_20150105_08844, Oropetium_20150105_08864, Oropetium_20150105_08882, Oropetium_20150105_08897, Oropetium_20150105_08913,
Oropetium_20150105_08943, Oropetium_20150105_08963, Oropetium_20150105_08965, Oropetium_20150105_08995, Oropetium_20150105_08999, Oropetium_20150105_09004, Oropetium_20150105_09008, Oropetium_20150105_09017, Oropetium_20150105_09073, Oropetium_20150105_09083, Oropetium_20150105_09084, Oropetium_20150105_09125, Oropetium_20150105_09133, Oropetium_20150105_09136, Oropetium_20150105_09138, Oropetium_20150105_09140, Oropetium_20150105_09152, Oropetium_20150105_09160, Oropetium_20150105_09163, Oropetium_20150105_09166, Oropetium_20150105_09181, Oropetium_20150105_09203, Oropetium_20150105_09208, Oropetium_20150105_09210, Oropetium_20150105_09213,
Oropetium_20150105_09226, Oropetium_20150105_09243, Oropetium_20150105_09253, Oropetium_20150105_09255, Oropetium_20150105_09270, Oropetium_20150105_09288, Oropetium_20150105_09292, Oropetium_20150105_09312, Oropetium_20150105_09361, Oropetium_20150105_09382, Oropetium_20150105_09396, Oropetium_20150105_09407, Oropetium_20150105_09410, Oropetium_20150105_09414, Oropetium_20150105_09419, Oropetium_20150105_09420, Oropetium_20150105_09426, Oropetium_20150105_09455, Oropetium_20150105_09481, Oropetium_20150105_09494, Oropetium_20150105_09496, Oropetium_20150105_09517, Oropetium_20150105_09525, Oropetium_20150105_09578, Oropetium_20150105_09589,
Oropetium_20150105_09595, Oropetium_20150105_09600, Oropetium_20150105_09615, Oropetium_20150105_09624, Oropetium_20150105_09627, Oropetium_20150105_09628, Oropetium_20150105_09684, Oropetium_20150105_09693, Oropetium_20150105_09697, Oropetium_20150105_09703, Oropetium_20150105_09729, Oropetium_20150105_09730, Oropetium_20150105_09734, Oropetium_20150105_09735, Oropetium_20150105_09740, Oropetium_20150105_09761, Oropetium_20150105_09768, Oropetium_20150105_09777, Oropetium_20150105_09809, Oropetium_20150105_09817, Oropetium_20150105_09831, Oropetium_20150105_09852, Oropetium_20150105_09964, Oropetium_20150105_09969, Oropetium_20150105_09990,
Oropetium_20150105_10006, Oropetium_20150105_10008, Oropetium_20150105_10016, Oropetium_20150105_10037, Oropetium_20150105_10053, Oropetium_20150105_10064, Oropetium_20150105_10065, Oropetium_20150105_10098, Oropetium_20150105_10099, Oropetium_20150105_10116, Oropetium_20150105_10157, Oropetium_20150105_10159, Oropetium_20150105_10195, Oropetium_20150105_10219, Oropetium_20150105_10232, Oropetium_20150105_10234, Oropetium_20150105_10264, Oropetium_20150105_10299, Oropetium_20150105_10303, Oropetium_20150105_10314, Oropetium_20150105_10317, Oropetium_20150105_10325, Oropetium_20150105_10331, Oropetium_20150105_10347, Oropetium_20150105_10361,
Oropetium_20150105_10389, Oropetium_20150105_10402, Oropetium_20150105_10419, Oropetium_20150105_10442, Oropetium_20150105_10464, Oropetium_20150105_10560, Oropetium_20150105_10570, Oropetium_20150105_10576, Oropetium_20150105_10577, Oropetium_20150105_10578, Oropetium_20150105_10587, Oropetium_20150105_10600, Oropetium_20150105_10618, Oropetium_20150105_10635, Oropetium_20150105_10646, Oropetium_20150105_10648, Oropetium_20150105_10649, Oropetium_20150105_10656, Oropetium_20150105_10664, Oropetium_20150105_10667, Oropetium_20150105_10682, Oropetium_20150105_10691, Oropetium_20150105_10722, Oropetium_20150105_10733, Oropetium_20150105_10748,
Oropetium_20150105_10756, Oropetium_20150105_10774, Oropetium_20150105_10819, Oropetium_20150105_10843, Oropetium_20150105_10847, Oropetium_20150105_10850, Oropetium_20150105_10890, Oropetium_20150105_10899, Oropetium_20150105_10904, Oropetium_20150105_10905, Oropetium_20150105_10926, Oropetium_20150105_10928, Oropetium_20150105_10937, Oropetium_20150105_10947, Oropetium_20150105_10954, Oropetium_20150105_10971, Oropetium_20150105_10974, Oropetium_20150105_10980, Oropetium_20150105_10983, Oropetium_20150105_10984, Oropetium_20150105_11000, Oropetium_20150105_11002, Oropetium_20150105_11009, Oropetium_20150105_11016, Oropetium_20150105_11104,
Oropetium_20150105_11105, Oropetium_20150105_11108, Oropetium_20150105_11122, Oropetium_20150105_11125, Oropetium_20150105_11135, Oropetium_20150105_11140, Oropetium_20150105_11161, Oropetium_20150105_11165, Oropetium_20150105_11178, Oropetium_20150105_11180, Oropetium_20150105_11181, Oropetium_20150105_11183, Oropetium_20150105_11184, Oropetium_20150105_11191, Oropetium_20150105_11211, Oropetium_20150105_11217, Oropetium_20150105_11238, Oropetium_20150105_11240, Oropetium_20150105_11243, Oropetium_20150105_11298, Oropetium_20150105_11334, Oropetium_20150105_11344, Oropetium_20150105_11353, Oropetium_20150105_11356, Oropetium_20150105_11357,
Oropetium_20150105_11375, Oropetium_20150105_11389, Oropetium_20150105_11402, Oropetium_20150105_11403, Oropetium_20150105_11426, Oropetium_20150105_11453, Oropetium_20150105_11470, Oropetium_20150105_11472, Oropetium_20150105_11513, Oropetium_20150105_11515, Oropetium_20150105_11530, Oropetium_20150105_11531, Oropetium_20150105_11532, Oropetium_20150105_11533, Oropetium_20150105_11534, Oropetium_20150105_11536, Oropetium_20150105_11542, Oropetium_20150105_11544, Oropetium_20150105_11580, Oropetium_20150105_11587, Oropetium_20150105_11606, Oropetium_20150105_11617, Oropetium_20150105_11622, Oropetium_20150105_11630, Oropetium_20150105_11655,
Oropetium_20150105_11667, Oropetium_20150105_11684, Oropetium_20150105_11696, Oropetium_20150105_11713, Oropetium_20150105_11721, Oropetium_20150105_11729, Oropetium_20150105_11737, Oropetium_20150105_11743, Oropetium_20150105_11752, Oropetium_20150105_11770, Oropetium_20150105_11775, Oropetium_20150105_11777, Oropetium_20150105_11828, Oropetium_20150105_11839, Oropetium_20150105_11840, Oropetium_20150105_11880, Oropetium_20150105_11899, Oropetium_20150105_11902, Oropetium_20150105_11919, Oropetium_20150105_11921, Oropetium_20150105_11934, Oropetium_20150105_11946, Oropetium_20150105_11960, Oropetium_20150105_11979, Oropetium_20150105_11987,
Oropetium_20150105_11992, Oropetium_20150105_11997, Oropetium_20150105_12035, Oropetium_20150105_12063, Oropetium_20150105_12064, Oropetium_20150105_12070, Oropetium_20150105_12074, Oropetium_20150105_12079, Oropetium_20150105_12121, Oropetium_20150105_12130, Oropetium_20150105_12146, Oropetium_20150105_12147, Oropetium_20150105_12158, Oropetium_20150105_12169, Oropetium_20150105_12193, Oropetium_20150105_12230, Oropetium_20150105_12263, Oropetium_20150105_12266, Oropetium_20150105_12283, Oropetium_20150105_12326, Oropetium_20150105_12334, Oropetium_20150105_12346, Oropetium_20150105_12354, Oropetium_20150105_12362, Oropetium_20150105_12374,
Oropetium_20150105_12377, Oropetium_20150105_12416, Oropetium_20150105_12477, Oropetium_20150105_12496, Oropetium_20150105_12499, Oropetium_20150105_12525, Oropetium_20150105_12533, Oropetium_20150105_12542, Oropetium_20150105_12576, Oropetium_20150105_12578, Oropetium_20150105_12583, Oropetium_20150105_12612, Oropetium_20150105_12613, Oropetium_20150105_12639, Oropetium_20150105_12641, Oropetium_20150105_12647, Oropetium_20150105_12648, Oropetium_20150105_12659, Oropetium_20150105_12676, Oropetium_20150105_12677, Oropetium_20150105_12694, Oropetium_20150105_12697, Oropetium_20150105_12699, Oropetium_20150105_12734, Oropetium_20150105_12744,
Oropetium_20150105_12750, Oropetium_20150105_12758, Oropetium_20150105_12769, Oropetium_20150105_12787, Oropetium_20150105_12806, Oropetium_20150105_12816, Oropetium_20150105_12817, Oropetium_20150105_12822, Oropetium_20150105_12865, Oropetium_20150105_12895, Oropetium_20150105_12898, Oropetium_20150105_12914, Oropetium_20150105_12916, Oropetium_20150105_12917, Oropetium_20150105_12918, Oropetium_20150105_12925, Oropetium_20150105_12926, Oropetium_20150105_12938, Oropetium_20150105_12967, Oropetium_20150105_12978, Oropetium_20150105_12984, Oropetium_20150105_12992, Oropetium_20150105_13021, Oropetium_20150105_13038, Oropetium_20150105_13052,
Oropetium_20150105_13066, Oropetium_20150105_13077, Oropetium_20150105_13108, Oropetium_20150105_13117, Oropetium_20150105_13123, Oropetium_20150105_13127, Oropetium_20150105_13143, Oropetium_20150105_13150, Oropetium_20150105_13159, Oropetium_20150105_13176, Oropetium_20150105_13180, Oropetium_20150105_13188, Oropetium_20150105_13206, Oropetium_20150105_13217, Oropetium_20150105_13225, Oropetium_20150105_13237, Oropetium_20150105_13242, Oropetium_20150105_13259, Oropetium_20150105_13261, Oropetium_20150105_13288, Oropetium_20150105_13313, Oropetium_20150105_13339, Oropetium_20150105_13341, Oropetium_20150105_13343, Oropetium_20150105_13393,
Oropetium_20150105_13395, Oropetium_20150105_13399, Oropetium_20150105_13434, Oropetium_20150105_13440, Oropetium_20150105_13462, Oropetium_20150105_13472, Oropetium_20150105_13496, Oropetium_20150105_13506, Oropetium_20150105_13534, Oropetium_20150105_13537, Oropetium_20150105_13578, Oropetium_20150105_13583, Oropetium_20150105_13598, Oropetium_20150105_13617, Oropetium_20150105_13618, Oropetium_20150105_13619, Oropetium_20150105_13624, Oropetium_20150105_13627, Oropetium_20150105_13630, Oropetium_20150105_13720, Oropetium_20150105_13725, Oropetium_20150105_13737, Oropetium_20150105_13744, Oropetium_20150105_13747, Oropetium_20150105_13749,
Oropetium_20150105_13771, Oropetium_20150105_13776, Oropetium_20150105_13795, Oropetium_20150105_13797, Oropetium_20150105_13798, Oropetium_20150105_13799, Oropetium_20150105_13808, Oropetium_20150105_13810, Oropetium_20150105_13816, Oropetium_20150105_13819, Oropetium_20150105_13823, Oropetium_20150105_13832, Oropetium_20150105_13834, Oropetium_20150105_13839, Oropetium_20150105_13852, Oropetium_20150105_13887, Oropetium_20150105_13889, Oropetium_20150105_13893, Oropetium_20150105_13906, Oropetium_20150105_13911, Oropetium_20150105_13918, Oropetium_20150105_13926, Oropetium_20150105_13937, Oropetium_20150105_13947, Oropetium_20150105_13956,
Oropetium_20150105_13963, Oropetium_20150105_13976, Oropetium_20150105_13977, Oropetium_20150105_13999, Oropetium_20150105_14005, Oropetium_20150105_14016, Oropetium_20150105_14036, Oropetium_20150105_14045, Oropetium_20150105_14057, Oropetium_20150105_14069, Oropetium_20150105_14077, Oropetium_20150105_14093, Oropetium_20150105_14116, Oropetium_20150105_14118, Oropetium_20150105_14122, Oropetium_20150105_14127, Oropetium_20150105_14149, Oropetium_20150105_14161, Oropetium_20150105_14174, Oropetium_20150105_14176, Oropetium_20150105_14185, Oropetium_20150105_14186, Oropetium_20150105_14201, Oropetium_20150105_14220, Oropetium_20150105_14227

Regulon: Oropetium_20150105_18202 targets
